Lipid A biosynthesis in Caulobacter vibrioides CB15

Genome GCF_000006905.1 (Alphaproteobacteria); 9 of 9 orthologous groups present.

- LpxA, Acyl-[acyl carrier protein]--UDP-N-acetylglucosamine O-acyltransferase (COG1043; EC 2.3.1.129): CC_RS09955 (WP_010919777.1, 263 aa)
- LpxC, UDP-3-O-acyl-N-acetylglucosamine deacetylase (COG0774; EC 3.5.1.108): CC_RS10360 (WP_012640382.1, 298 aa)
- LpxD, UDP-3-O-[3-hydroxymyristoyl] glucosamine N-acyltransferase (COG1044; EC 2.3.1.191): CC_RS09965 (WP_010919779.1, 339 aa)
- LpxB, Lipid A disaccharide synthetase (COG0763; EC 2.4.1.182): CC_RS09945 (WP_010919775.1, 398 aa)
- LpxK, Tetraacyldisaccharide-1-P 4'-kinase (Lipid A 4'-kinase) (COG1663; EC 2.7.1.130): CC_RS01560 (WP_010918190.1, 335 aa)
- KdsA, 3-deoxy-D-manno-octulosonic acid (KDO) 8-phosphate synthase (COG2877; EC 2.5.1.55): CC_RS07505 (WP_010919305.1, 287 aa)
- KdsB, CMP-2-keto-3-deoxyoctulosonic acid synthetase (COG1212; EC 2.7.7.38): CC_RS15325 (WP_010920771.1, 245 aa)
- KdtA, 3-deoxy-D-manno-octulosonic-acid transferase (COG1519; EC 2.4.99.12;EC 2.4.99.13): CC_RS01565 (WP_012639932.1, 425 aa)
- LpxP, Palmitoleoyl-ACP: Kdo2-lipid-IV acyltransferase (COG1560; EC 2.3.1.242): CC_RS11740 (WP_010920111.1, 314 aa)
